MapMan bin: Protein modification > phosphorylation > CMGC protein kinase superfamily > CDK protein kinase families > protein kinase (CDKB)
Species: Phyllostachys edulis
Database: MapMan bin assignment (PLAZA 5.0)
Identifier: 18.4.3.1.2
Parent bin: Protein modification > phosphorylation > CMGC protein kinase superfamily > CDK protein kinase families

Genes assigned to this bin (4):
PH02Gene25184, PH02Gene22111, PH02Gene07046, PH02Gene17540
